Pathway: interleukin-23 signaling pathway
Species: Pan paniscus
Database: Rat Genome Database Pathway Ontology annotations
Description: Interleukin-23, an interleukin-12 family member, is a heterodimeric, inflammatory cytokine important in T helper cell effector cytokine secretion and proliferation; it also stimulates angiogenesis.
Identifier: PW:0000915
Synonyms: Il-23 signaling pathway
Parent terms: is a interleukin-12 family mediated signaling pathway
Evidence codes: ISO sequence orthology

Genes annotated directly: ISO from PID (37):
- JAK2 (Janus kinase 2)
- TNF (tumor necrosis factor)
- IFNG (interferon gamma)
- IL23R (interleukin 23 receptor)
- STAT4 (signal transducer and activator of transcription 4)
- SOCS3 (suppressor of cytokine signaling 3)
- IL1B (interleukin 1 beta)
- IL6 (interleukin 6)
- NFKB1 (nuclear factor kappa B subunit 1)
- STAT3 (signal transducer and activator of transcription 3)
- TYK2 (tyrosine kinase 2)
- IL17A (interleukin 17A)
- IL12RB1 (interleukin 12 receptor subunit beta 1)
- IL17F (interleukin 17F)
- IL18 (interleukin 18)
- PIK3CA (phosphatidylinositol-4,5-bisphosphate 3-kinase catalytic subunit alpha)
- ITGA3 (integrin subunit alpha 3)
- ALOX12B (arachidonate 12-lipoxygenase, 12R type)
- IL19 (interleukin 19)
- MPO (myeloperoxidase)
- IL2 (interleukin 2)
- NFKBIA (NFKB inhibitor alpha)
- CXCL9 (C-X-C motif chemokine ligand 9)
- IL23A (interleukin 23 subunit alpha)
- IL24 (interleukin 24)
- RELA (RELA proto-oncogene, NF-kB subunit)
- LOC100976904 (growth-regulated alpha protein)
- NOS2 (nitric oxide synthase 2)
- STAT1 (signal transducer and activator of transcription 1)
- IL18R1 (interleukin 18 receptor 1)
- IL12B (interleukin 12B)
- CD3E (CD3 epsilon subunit of T-cell receptor complex)
- CD4 (CD4 molecule)
- PIK3R1 (phosphoinositide-3-kinase regulatory subunit 1)
- STAT5A (signal transducer and activator of transcription 5A)
- CCL2 (C-C motif chemokine ligand 2)
- IL18RAP (interleukin 18 receptor accessory protein)
